Organism: Selaginella moellendorffii
Source: MapMan bin assignment (PLAZA 5.0)

Genes assigned to this bin (3):
- SMO356G0263
- SMO364G0532
- SMO197G0083

MapMan bin: Lipid metabolism > sphingolipid biosynthesis > glycosylinositol phosphorylceramide (GIPC) biosynthesis > GIPC mannosyltransferase (GMT1)
Identifier: 5.4.14.3
Parent bin: Lipid metabolism > sphingolipid biosynthesis > glycosylinositol phosphorylceramide (GIPC) biosynthesis
